Organism: Malaciobacter molluscorum LMG 25693. Proteins placed by automatic annotation (unreviewed entries).

Sub-pathway: 7,8-diaminononanoate from 8-amino-7-oxononanoate (SAM route)
Step 1 of 1: adenosylmethionine--8-amino-7-oxononanoate transaminase (EC 2.6.1.62). Genes: bioA (CPU12_07330, A0A2G1DI03)
  (8S)-8-amino-7-oxononanoate + S-adenosyl-L-methionine = S-adenosyl-4-methylsulfanyl-2-oxobutanoate + (7R,8S)-7,8-diammoniononanoate [RHEA:16861]

Sub-pathway: biotin from 7,8-diaminononanoate
Step 1 of 2: dethiobiotin synthase (EC 6.3.3.3). Genes: bioD (CPU12_05115, A0A2G1DIR2)
  (7R,8S)-7,8-diammoniononanoate + CO2 + ATP = (4R,5S)-dethiobiotin + ADP + phosphate + 3 H(+) [RHEA:15805]
Step 2 of 2: biotin synthase (EC 2.8.1.6). Genes: bioB (CPU12_11265, A0A2G1DFP8)
  (4R,5S)-dethiobiotin + (sulfur carrier)-SH + 2 reduced [2Fe-2S]-[ferredoxin] + 2 S-adenosyl-L-methionine = (sulfur carrier)-H + biotin + 2 5'-deoxyadenosine + 2 L-methionine + 2 oxidized [2Fe-2S]-[ferredoxin] [RHEA:22060]

Pathway: biotin biosynthesis (cofactor biosynthesis) in Malaciobacter molluscorum LMG 25693.
